Organism: Gonapodya prolifera JEL478. Proteins placed by automatic annotation (unreviewed entries).

Sub-pathway: L-homoserine from L-aspartate
Step 3 of 3: homoserine dehydrogenase (EC 1.1.1.3). Genes: M427DRAFT_58023 (A0A139ABI0)
  L-homoserine + NADP(+) = L-aspartate 4-semialdehyde + NADPH + H(+) [RHEA:15761]

Not placed at a step:
Other members. Genes: M427DRAFT_143461 (A0A139ARA1)

Pathway: L-methionine biosynthesis via de novo pathway (amino-acid biosynthesis) in Gonapodya prolifera JEL478.
